Organism: Secale cereale
Source: MapMan bin assignment (PLAZA 5.0)

Genes assigned to this bin (7):
GWHGASIY010923, GWHGASIY014916, GWHGASIY005239, GWHGASIY010072, GWHGASIY019719, GWHGASIY031005, GWHGASIY011257

MapMan bin: Solute transport > carrier-mediated transport > CDF superfamily > CaCA family > cation antiporter (CAX)
Identifier: 24.2.9.1.1
Parent bin: Solute transport > carrier-mediated transport > CDF superfamily > CaCA family
